# Folate biosynthesis - Neogale vison (American mink)
KEGG pathway nvs00790
Organism: Neogale vison (American mink) (Eukaryotes > Animals > Mammals > Carnivora)
Genes are placed on KEGG's reference pathway by orthology. The organism may not use every step.
Class: Metabolism > Metabolism of cofactors and vitamins

[Tetrahydrobiopterin biosynthesis, GTP => BH4 (module M00842, complete in this genome)]
Step 1: GTP => Formamidopyrimidine nucleoside triphosphate. GTP + H2O <=> Formamidopyrimidine nucleoside triphosphate (R00428, EC 3.5.4.16). Catalysed by GTP cyclohydrolase IA: GCH1 (122893116).
Step 2: Formamidopyrimidine nucleoside triphosphate => 2,5-Diaminopyrimidine nucleoside triphosphate. Formamidopyrimidine nucleoside triphosphate + H2O <=> 2,5-Diaminopyrimidine nucleoside triphosphate + Formate (R05046, EC 3.5.4.16). Catalysed by GTP cyclohydrolase IA: GCH1.
Step 3: 2,5-Diaminopyrimidine nucleoside triphosphate <=> 2,5-Diamino-6-(5'-triphosphoryl-3',4'-trihydroxy-2'-oxopentyl)-amino-4-oxopyrimidine (R05048, EC 3.5.4.16). Catalysed by GTP cyclohydrolase IA: GCH1.
Step 4: 2,5-Diamino-6-(5'-triphosphoryl-3',4'-trihydroxy-2'-oxopentyl)-amino-4-oxopyrimidine => 7,8-Dihydroneopterin 3'-triphosphate. 7,8-Dihydroneopterin 3'-triphosphate + H2O <=> 2,5-Diamino-6-(5'-triphosphoryl-3',4'-trihydroxy-2'-oxopentyl)-amino-4-oxopyrimidine (R04639, EC 3.5.4.16). Catalysed by GTP cyclohydrolase IA: GCH1.
Step 5: 7,8-Dihydroneopterin 3'-triphosphate => 6-Pyruvoyltetrahydropterin. 7,8-Dihydroneopterin 3'-triphosphate <=> 6-Pyruvoyltetrahydropterin + Triphosphate (R04286, EC 4.2.3.12). Catalysed by 6-pyruvoyltetrahydropterin/6-carboxytetrahydropterin synthase: 122889286, PTS (122912285).
Step 6: 6-Pyruvoyltetrahydropterin => Tetrahydrobiopterin. Tetrahydrobiopterin + 2 NADP+ <=> 6-Pyruvoyltetrahydropterin + 2 NADPH + 2 H+ (R08208, EC 1.1.1.153). Catalysed by sepiapterin reductase: SPR (122915730).

[Molybdenum cofactor biosynthesis, GTP => molybdenum cofactor (module M00880, complete in this genome)]
Step 1: GTP => (8S)-3',8-Cyclo-7,8-dihydroguanosine 5'-triphosphate. GTP + S-Adenosyl-L-methionine + Reduced acceptor <=> (8S)-3',8-Cyclo-7,8-dihydroguanosine 5'-triphosphate + 5'-Deoxyadenosine + L-Methionine + Acceptor (R09394, EC 4.1.99.22). Catalysed by GTP 3',8-cyclase / cyclic pyranopterin monophosphate synthase: MOCS1 (122907706).
Step 2: (8S)-3',8-Cyclo-7,8-dihydroguanosine 5'-triphosphate => Precursor Z. (8S)-3',8-Cyclo-7,8-dihydroguanosine 5'-triphosphate + H2O <=> Precursor Z + Diphosphate (R11372, EC 4.6.1.17). Catalysed by GTP 3',8-cyclase / cyclic pyranopterin monophosphate synthase: MOCS1.
Step 3: Precursor Z => Molybdopterin. Precursor Z + 2 Thiocarboxy-[sulfur-carrier protein] <=> Molybdopterin + 2 Sulfur-carrier protein (R09395, EC 2.8.1.12). Catalysed by molybdopterin synthase catalytic subunit: MOCS2 (122894352).
Step 4: Molybdopterin => Adenylated molybdopterin. ATP + Molybdopterin <=> Diphosphate + Adenylated molybdopterin (R09726, EC 2.7.7.75). Catalysed by gephyrin: GPHN (122893801).
Step 5: Adenylated molybdopterin => Molybdoenzyme molybdenum cofactor. Adenylated molybdopterin + Molybdate <=> Molybdoenzyme molybdenum cofactor + AMP + H2O (R09735, EC 2.10.1.1). Catalysed by gephyrin: GPHN.

[Tetrahydrofolate biosynthesis, GTP => THF (module M00126, partly present)]
Step 1: GTP => Formamidopyrimidine nucleoside triphosphate. Reaction R00428 (GCH1), as in step 1 of module M00842.
Step 2: Formamidopyrimidine nucleoside triphosphate => 2,5-Diaminopyrimidine nucleoside triphosphate. Reaction R05046 (GCH1), as in step 2 of module M00842.
Step 3: 2,5-Diaminopyrimidine nucleoside triphosphate => 2,5-Diamino-6-(5'-triphosphoryl-3',4'-trihydroxy-2'-oxopentyl)-amino-4-oxopyrimidine. Reaction R05048 (GCH1), as in step 3 of module M00842.
Step 4: 2,5-Diamino-6-(5'-triphosphoryl-3',4'-trihydroxy-2'-oxopentyl)-amino-4-oxopyrimidine => 7,8-Dihydroneopterin 3'-triphosphate. Reaction R04639 (GCH1), as in step 4 of module M00842.
Step 5: 7,8-Dihydroneopterin 3'-triphosphate => Dihydroneopterin phosphate. Reaction R04638. No gene is listed for this step.
Step 6: Dihydroneopterin phosphate => 7,8-Dihydroneopterin. Reaction R04621. No gene is listed for this step.
* Alternative to steps 5-6: 7,8-Dihydroneopterin 3'-triphosphate => 7,8-Dihydroneopterin. 7,8-Dihydroneopterin 3'-triphosphate + 3 H2O <=> 7,8-Dihydroneopterin + 3 Orthophosphate (R04620, EC 3.1.3.1). Catalysed by alkaline phosphatase: ALPL (122899541), ALPI (122901771).
Step 7: 7,8-Dihydroneopterin => 6-(Hydroxymethyl)-7,8-dihydropterin. Reaction R03504. No gene is listed for this step.
Step 8: 6-(Hydroxymethyl)-7,8-dihydropterin => 6-Hydroxymethyl-7,8-dihydropterin diphosphate. Reaction R03503. No gene is listed for this step.
Step 9: From the product of step 7: 6-(Hydroxymethyl)-7,8-dihydropterin => Dihydropteroate. Reaction R03066. No gene is listed for this step.
Step 10: From the product of step 8: 6-Hydroxymethyl-7,8-dihydropterin diphosphate => Dihydropteroate. Reaction R03067. No gene is listed for this step.
Step 11: Dihydropteroate => Dihydrofolate. ATP + Dihydropteroate + L-Glutamate <=> ADP + Orthophosphate + Dihydrofolate (R02237, EC 6.3.2.17). Catalysed by folylpolyglutamate synthase: 122905326, FPGS (122917225).
Step 12: Dihydrofolate <=> Tetrahydrofolate. Tetrahydrofolate + NAD+ <=> Dihydrofolate + NADH + H+ (R00936, EC 1.5.1.3). Catalysed by dihydrofolate reductase: DHFR (122918093). Alternatively: Tetrahydrofolate + NADP+ <=> Dihydrofolate + NADPH + H+ (R00939, EC 1.5.1.3). Catalysed by dihydrofolate reductase: DHFR.

[Further reactions]
* 7,8-Dihydroneopterin 3'-triphosphate => 6-Carboxy-5,6,7,8-tetrahydropterin. 7,8-Dihydroneopterin 3'-triphosphate + H2O <=> 6-Carboxy-5,6,7,8-tetrahydropterin + Acetaldehyde + Triphosphate (R09959, EC 4.1.2.50). Catalysed by 6-pyruvoyltetrahydropterin/6-carboxytetrahydropterin synthase: 122889286, PTS.
* Dihydrofolate <=> Folate. Dihydrofolate + NAD+ <=> Folate + NADH + H+ (R02235, EC 1.5.1.3). Catalysed by dihydrofolate reductase: DHFR.
* Folate => Tetrahydrofolate. Tetrahydrofolate + 2 NAD+ <=> Folate + 2 NADH + 2 H+ (R00937, EC 1.5.1.3). Catalysed by dihydrofolate reductase: DHFR.
* Tetrahydrofolate <=> THF-L-glutamate. ATP + Tetrahydrofolate + L-Glutamate <=> ADP + Orthophosphate + THF-L-glutamate (R00942, EC 6.3.2.17). Catalysed by folylpolyglutamate synthase: 122905326, FPGS.
* Folate => Tetrahydrofolate. Tetrahydrofolate + 2 NADP+ <=> Folate + 2 NADPH + 2 H+ (R00940, EC 1.5.1.3). Catalysed by dihydrofolate reductase: DHFR.
* Dihydrofolate <=> Folate. Dihydrofolate + NADP+ <=> Folate + NADPH + H+ (R02236, EC 1.5.1.3). Catalysed by dihydrofolate reductase: DHFR.
* 6-Pyruvoyltetrahydropterin => 6-Lactoyl-5,6,7,8-tetrahydropterin. 6-Lactoyl-5,6,7,8-tetrahydropterin + NADP+ <=> 6-Pyruvoyltetrahydropterin + NADPH + H+ (R04285, EC 1.1.1.184, 1.1.1.21). Catalysed by aldehyde reductase: 122905087; carbonyl reductase 1: 122908308, 122908309, 122908310.
* 6-Lactoyl-5,6,7,8-tetrahydropterin => Tetrahydrobiopterin. Tetrahydrobiopterin + NADP+ <=> 6-Lactoyl-5,6,7,8-tetrahydropterin + NADPH + H+ (R01813, EC 1.1.1.153). Catalysed by sepiapterin reductase: SPR.
* Tetrahydrobiopterin => 4a-Hydroxytetrahydrobiopterin. L-Phenylalanine + Tetrahydrobiopterin + Oxygen <=> L-Tyrosine + 4a-Hydroxytetrahydrobiopterin (R07211, EC 1.14.16.1). Catalysed by phenylalanine-4-hydroxylase: PAH (122891243).
* 4a-Hydroxytetrahydrobiopterin => Dihydrobiopterin. 4a-Hydroxytetrahydrobiopterin <=> Dihydrobiopterin + H2O (R04734, EC 4.2.1.96). Catalysed by 4a-hydroxytetrahydrobiopterin dehydratase: PCBD2 (122891505), PCBD1 (122900763).
* Dihydrobiopterin <=> Tetrahydrobiopterin. Dihydrobiopterin + NADH + H+ <=> Tetrahydrobiopterin + NAD+ (R01793, EC 1.5.1.34). Catalysed by dihydropteridine reductase: QDPR (122890439).
* Tetrahydrobiopterin => 4a-Hydroxytetrahydrobiopterin. L-Tyrosine + Tetrahydrobiopterin + Oxygen <=> 3,4-Dihydroxy-L-phenylalanine + 4a-Hydroxytetrahydrobiopterin (R07212, EC 1.14.16.2). Catalysed by tyrosine 3-monooxygenase: TH (122914591).
* Tetrahydrobiopterin => 4a-Hydroxytetrahydrobiopterin. L-Tryptophan + Tetrahydrobiopterin + Oxygen <=> 5-Hydroxy-L-tryptophan + 4a-Hydroxytetrahydrobiopterin (R07213, EC 1.14.16.4). Catalysed by tryptophan 5-monooxygenase: TPH2 (122891145), TPH1 (122914281).
* Dihydrobiopterin <=> Tetrahydrobiopterin. Dihydrobiopterin + NADPH + H+ <=> Tetrahydrobiopterin + NADP+ (R01794, EC 1.5.1.34). Catalysed by dihydropteridine reductase: QDPR.
* 7,8-Dihydrobiopterin => Tetrahydrobiopterin. Tetrahydrobiopterin + NADP+ <=> 7,8-Dihydrobiopterin + NADPH + H+ (R11765, EC 1.5.1.3). Catalysed by dihydrofolate reductase: DHFR.
* Sepiapterin => 7,8-Dihydrobiopterin. 7,8-Dihydrobiopterin + NADP+ <=> Sepiapterin + NADPH + H+ (R02975, EC 1.1.1.153, 1.1.1.184). Catalysed by sepiapterin reductase: SPR; carbonyl reductase 1: 122908308, 122908309, 122908310.
* 6-Pyruvoyltetrahydropterin => 6-(1'-Hydroxy-2'-oxopropyl)-tetrahydropterin. 6-(1'-Hydroxy-2'-oxopropyl)-tetrahydropterin + NADP+ <=> 6-Pyruvoyltetrahydropterin + NADPH + H+ (R11763, EC 1.1.1.153, 1.1.1.213). Catalysed by sepiapterin reductase: SPR; aldo-keto reductase family 1 member C3: AKR1C4 (122891768).
* 6-(1'-Hydroxy-2'-oxopropyl)-tetrahydropterin => Tetrahydrobiopterin. Tetrahydrobiopterin + NADP+ <=> 6-(1'-Hydroxy-2'-oxopropyl)-tetrahydropterin + NADPH + H+ (R11764, EC 1.1.1.21). Catalysed by aldehyde reductase: 122905087.
* Molybdoenzyme molybdenum cofactor => Thio-molybdenum cofactor. Molybdoenzyme molybdenum cofactor + L-Cysteine + Reduced acceptor + H+ <=> Thio-molybdenum cofactor + L-Alanine + H2O + Acceptor (R11583, EC 2.8.1.9). Catalysed by molybdenum cofactor sulfurtransferase: MOCOS (122903576).
* THF-polyglutamate <=> THF-polyglutamate. ATP + THF-polyglutamate(n) + L-Glutamate <=> ADP + Orthophosphate + THF-polyglutamate(n+1) (R04241, EC 6.3.2.17). Catalysed by folylpolyglutamate synthase: 122905326, FPGS.
* THF-polyglutamate => Tetrahydrofolate. THF-polyglutamate + (n-1) H2O <=> Tetrahydrofolate + (n-1) L-Glutamate (R04242, EC 3.4.19.9). Catalysed by gamma-glutamyl hydrolase: GGH (122904566).

[Modules complete in this genome]
* Tetrahydrobiopterin biosynthesis, GTP => BH4 (M00842)
* Molybdenum cofactor biosynthesis, GTP => molybdenum cofactor (M00880)
